Lachancea_thermotolerans (Yeast-Species-GEMs, models): Biosynthesis of amino acids
Organism: Lachancea thermotolerans
136 reactions and 117 genes.

- D-erythrose 4-phosphate + H2O + phosphoenolpyruvate → 7-phospho-2-dehydro-3-deoxy-D-arabino-heptonic acid + phosphate in the mitochondrion. 2-deoxy-D-arabino-heptulosonate 7-phosphate synthetase (EC 2.5.1.54), encoded by ARO3 [C5DE97_LACTC]. KEGG R01826; MetaNetX MNXR97218.
- (2S)-2-isopropyl-3-oxosuccinate + H+ → 4-methyl-2-oxopentanoate + CO2 in the mitochondrion. 2-oxo-4-methyl-3-carboxypentanoate decarboxylation (EC 2.6.1.42), encoded by BAT1 [C5DFQ6_LACTC]. KEGG R01652; MetaNetX MNXR102180.
- 2-oxoglutarate + L-leucine ⇌ 4-methyl-2-oxopentanoate + L-glutamate in the mitochondrion. leucine transaminase (EC 2.6.1.42), encoded by BAT1 [C5DFQ6_LACTC]. KEGG R01090; MetaNetX MNXR96229.
- 2-acetamido-5-oxopentanoate + L-glutamate → 2-oxoglutarate + N(2)-acetyl-L-ornithine in the mitochondrion. acteylornithine transaminase (EC 2.6.1.11), encoded by ARG8 [C5DJV6_LACTC]. KEGG R02283; MetaNetX MNXR95388.
- 2-oxoglutarate + L-isoleucine ⇌ (S)-3-methyl-2-oxopentanoate + L-glutamate in the mitochondrion. isoleucine transaminase (EC 2.6.1.42), encoded by BAT1 [C5DFQ6_LACTC]. KEGG R02199; MetaNetX MNXR96228.
- L-glutamate + oxaloacetate → 2-oxoglutarate + L-aspartate in the mitochondrion. aspartate transaminase (EC 2.6.1.1), encoded by AAT1 [C5DGI0_LACTC]. KEGG R00355; MetaNetX MNXR96079.
- 2-oxoglutarate + L-alanine ⇌ L-glutamate + pyruvate in the mitochondrion. L-alanine transaminase (EC 2.6.1.2), encoded by ALT1 [C5DN28_LACTC]. KEGG R00258; MetaNetX MNXR95698.
- acetyl-CoA + L-glutamate ⇌ CoA + H+ + N-acetyl-L-glutamate in the mitochondrion. N-acteylglutamate synthase (EC 2.3.1.1, 2.3.1.35), encoded by ARG2 [C5E341_LACTC] or ARG7 [ARGJ_LACTC]. KEGG R00259; MetaNetX MNXR95259.
- ATP + N-acetyl-L-glutamate → ADP + N-acetyl-L-gamma-glutamyl phosphate in the mitochondrion. acetylglutamate kinase (EC 1.2.1.38, 2.7.2.8), encoded by ARG5,6 [C5DBQ6_LACTC]. KEGG R02649; MetaNetX MNXR95256.
- H+ + N-acetyl-L-gamma-glutamyl phosphate + NADPH → 2-acetamido-5-oxopentanoate + NADP(+) + phosphate in the mitochondrion. N-acetyl-g-glutamyl-phosphate reductase (EC 1.2.1.38, 2.7.2.8), encoded by ARG5,6 [C5DBQ6_LACTC]. KEGG R03443; MetaNetX MNXR95530.
- isocitrate + NADP(+) → 2-oxoglutarate + CO2 + NADPH in the mitochondrion. isocitrate dehydrogenase (EC 1.1.1.42), encoded by IDP1 [C5E3B7_LACTC]. KEGG R00267; MetaNetX MNXR100781.
- 2-oxoglutarate + erythro-4-hydroxy-L-glutamic acid → 4-hydroxy-2-oxoglutarate + L-glutamate in the mitochondrion. L-erythro-4-hydroxyglutamate:2-oxoglutarate aminotransferase (EC 2.6.1.1), encoded by AAT1 [C5DGI0_LACTC]. MetaNetX MNXR97908.
- L-glutamate + N(2)-acetyl-L-ornithine → N-acetyl-L-glutamate + ornithine in the mitochondrion. ornithine transacetylase (EC 2.3.1.1, 2.3.1.35), encoded by ARG7 [ARGJ_LACTC]. MetaNetX MNXR102221.
- 2-oxoglutarate + L-valine ⇌ 3-methyl-2-oxobutanoate + L-glutamate in the mitochondrion. valine transaminase, mitochondiral (EC 2.6.1.42), encoded by BAT1 [C5DFQ6_LACTC]. KEGG R01214; MetaNetX MNXR96230.
- 3-methyl-2-oxobutanoate + acetyl-CoA + H2O → 2-isopropylmalate + CoA + H+ in the mitochondrion. 2-isopropylmalate synthase (EC 2.3.3.13), encoded by LEU4 [C5DGX9_LACTC]. KEGG R01213; MetaNetX MNXR100879.
- 2-oxoglutarate + acetyl-CoA + H2O → CoA + H+ + homocitrate in the mitochondrion. homocitrate synthase (EC 2.3.3.14), encoded by LYS21 [C5E265_LACTC] or LYS20 [YDL182W]. MetaNetX MNXR106445.
- homocitrate ⇌ but-1-ene-1,2,4-tricarboxylic acid + H2O in the mitochondrion. 2-methylcitrate dehydratase (EC 4.2.1.36), encoded by LYS4 [C5DI88_LACTC]. KEGG R03444; MetaNetX MNXR108174.
- but-1-ene-1,2,4-tricarboxylic acid + H2O ⇌ homoisocitrate in the mitochondrion. homoacontinate hydratase (EC 4.2.1.36), encoded by ACO2 [C5DGA3_LACTC] or LYS4 [C5DI88_LACTC]. KEGG R04371; MetaNetX MNXR100552.
- homoisocitrate + NAD → 2-oxoadipic acid + CO2 + H+ + NADH in the mitochondrion. homoisocitrate dehydrogenase (EC 1.1.1.87), encoded by LYS12 [C5DMN7_LACTC]. MetaNetX MNXR107239.
- 2-oxobutanoate + H+ + pyruvate → (S)-2-acetyl-2-hydroxybutanoate + CO2 in the mitochondrion. 2-aceto-2-hydroxybutanoate synthase (EC 2.2.1.6), encoded by (ILV6 [C5E3D1_LACTC] and ILV2 [C5DGD9_LACTC]) or ILV2 [C5DGD9_LACTC]. KEGG R08648; MetaNetX MNXR95260.
- (S)-2-acetyl-2-hydroxybutanoate + H+ + NADPH → (2R,3R)-2,3-dihydroxy-3-methylpentanoate + NADP(+) in the mitochondrion. ketol-acid reductoisomerase (2-aceto-2-hydroxybutanoate) (EC 1.1.1.86), encoded by ILV5 [C5DNI3_LACTC]. MetaNetX MNXR100902.
- (2R,3R)-2,3-dihydroxy-3-methylpentanoate → (S)-3-methyl-2-oxopentanoate + H2O in the mitochondrion. dihydroxy-acid dehydratase (2,3-dihydroxy-3-methylpentanoate) (EC 4.2.1.9), encoded by ILV3 [C5DCB1_LACTC]. KEGG R05070; MetaNetX MNXR97359.
- H+ + 2 pyruvate → 2-acetyllactic acid + CO2 in the mitochondrion. acetolactate synthase (EC 2.2.1.6), encoded by (ILV6 [C5E3D1_LACTC] and ILV2 [C5DGD9_LACTC]) or ILV2 [C5DGD9_LACTC]. KEGG R00006; MetaNetX MNXR106335.
- 2-acetyllactic acid + H+ + NADPH → (R)-2,3-dihydroxy-3-methylbutanoate + NADP(+) in the mitochondrion. acetohydroxy acid isomeroreductase (EC 1.1.1.86), encoded by ILV5 [C5DNI3_LACTC].
- (R)-2,3-dihydroxy-3-methylbutanoate → 3-methyl-2-oxobutanoate + H2O in the mitochondrion. dihydroxy-acid dehydratase (2,3-dihydroxy-3-methylbutanoate) (EC 4.2.1.9), encoded by ILV3 [C5DCB1_LACTC]. KEGG R04441; MetaNetX MNXR97358.
- (2R,3S)-3-isopropylmalate ⇌ 2-isopropylmaleic acid + H2O in the cytoplasm. 3-isopropylmalate dehydratase (EC 4.2.1.33), encoded by LEU1 [C5DHW7_LACTC]. KEGG R04001; MetaNetX MNXR100827.
- 2-isopropylmaleic acid + H2O ⇌ 2-isopropylmalate in the cytoplasm. 2-isopropylmalate hydratase (EC 4.2.1.33), encoded by LEU1 [C5DHW7_LACTC]. KEGG R03968; MetaNetX MNXR100826.
- (2R,3S)-3-isopropylmalate + NAD → (2S)-2-isopropyl-3-oxosuccinate + H+ + NADH in the cytoplasm. 3-isopropylmalate dehydrogenase (EC 1.1.1.85), encoded by LEU2 [C5E3C4_LACTC]. KEGG R04426; MetaNetX MNXR100878.
- (2S)-2-isopropyl-3-oxosuccinate + H+ → 4-methyl-2-oxopentanoate + CO2 in the cytoplasm. 2-oxo-4-methyl-3-carboxypentanoate decarboxylation (EC 2.6.1.42), encoded by BAT2 [YJR148W]. KEGG R01652; MetaNetX MNXR102180.
- 2-oxoglutarate + L-leucine ⇌ 4-methyl-2-oxopentanoate + L-glutamate in the cytoplasm. leucine transaminase (EC 2.6.1.42), encoded by BAT2 [YJR148W]. KEGG R01090; MetaNetX MNXR96229.
- 2-oxoadipic acid + L-glutamate ⇌ 2-oxoglutarate + L-2-aminoadipate in the cytoplasm. 2-aminoadipate transaminase (EC 2.6.1.39, 2.6.1.57, 2.6.1.7), encoded by YER152C [C5DNT2_LACTC] or ARO8 [C5DLN0_LACTC] or BNA3 [C5E361_LACTC]. KEGG R01939; MetaNetX MNXR95160.
- 2-oxoglutarate + L-aspartate ⇌ L-glutamate + oxaloacetate in the cytoplasm. aspartate transaminase (EC 2.6.1.1), encoded by AAT2 [C5DGC6_LACTC] or AAT1 [C5DGI0_LACTC]. KEGG R00355; MetaNetX MNXR96079.
- ATP + L-glutamate → ADP + L-gamma-glutamyl phosphate in the cytoplasm. glutamate 5-kinase (EC 2.7.2.11), encoded by PRO1 [C5DM50_LACTC]. KEGG R00239; MetaNetX MNXR100277.
- H+ + L-gamma-glutamyl phosphate + NADPH → L-glutamic 5-semialdehyde + NADP(+) + phosphate in the cytoplasm. glutamate-5-semialdehyde dehydrogenase (EC 1.2.1.41), encoded by PRO2 [C5DG37_LACTC]. KEGG R03313; MetaNetX MNXR99896.
- isocitrate + NADP(+) ⇌ 2-oxoglutarate + CO2 + NADPH in the cytoplasm. isocitrate dehydrogenase (NADP) (EC 1.1.1.42), encoded by IDP2 [YLR174W]. MetaNetX MNXR100781.
- 2-oxoglutarate + H+ + L-glutamine + NADH → 2 L-glutamate + NAD in the cytoplasm. glutamate synthase (NADH2) (EC 1.4.1.14), encoded by GLT1 [C5DCP3_LACTC]. KEGG R00093; MetaNetX MNXR100289.
- ammonium + ATP + L-glutamate → ADP + H+ + L-glutamine + phosphate in the cytoplasm. glutamine synthetase (EC 6.3.1.2), encoded by GLN1 [C5DKV3_LACTC]. MetaNetX MNXR100024.
- chorismate + L-glutamine → anthranilate + H+ + L-glutamate + pyruvate in the cytoplasm. anthranilate synthase (EC 4.1.3.27), encoded by TRP2 [C5DE84_LACTC] and TRP3 [C5DC85_LACTC]. KEGG R00986; MetaNetX MNXR95843.
- anthranilate + PRPP → diphosphate + N-(5-phospho-beta-D-ribosyl)anthranilate in the cytoplasm. anthranilate phosphoribosyltransferase (EC 2.4.2.18), encoded by TRP4 [C5DJH7_LACTC]. KEGG R01073; MetaNetX MNXR95842.
- N-(5-phospho-beta-D-ribosyl)anthranilate → 1-(2-carboxyphenylamino)-1-deoxy-D-ribulose 5-phosphate in the cytoplasm. phosphoribosylanthranilate isomerase (EC 5.3.1.24), encoded by TRP1 [C5DNE4_LACTC]. KEGG R03509; MetaNetX MNXR103156.
- 1-(2-carboxyphenylamino)-1-deoxy-D-ribulose 5-phosphate + H+ → 1-C-(indol-3-yl)glycerol 3-phosphate + CO2 + H2O in the cytoplasm. indole-3-glycerol-phosphate synthase (EC 4.1.1.48, 4.1.3.27), encoded by TRP3 [C5DC85_LACTC]. KEGG R03508; MetaNetX MNXR100814.
- 1-C-(indol-3-yl)glycerol 3-phosphate + L-serine → glyceraldehyde 3-phosphate + H2O + L-tryptophan in the cytoplasm. tryptophan synthase (indoleglycerol phosphate) (EC 4.2.1.20), encoded by TRP5 [C5DHV1_LACTC]. MetaNetX MNXR132685.
- D-fructose 1,6-bisphosphate ⇌ dihydroxyacetone phosphate + glyceraldehyde 3-phosphate in the cytoplasm. fructose-bisphosphate aldolase (EC 4.1.2.13), encoded by FBA1 [C5DGT9_LACTC]. MetaNetX MNXR124532.
- D-fructose 1-phosphate ⇌ D-glyceraldehyde + dihydroxyacetone phosphate in the cytoplasm. D-fructose 1-phosphate D-glyceraldehyde-3-phosphate-lyase (EC 4.1.2.13), encoded by FBA1 [C5DGT9_LACTC]. KEGG R02568; MetaNetX MNXR99460.
- sedoheptulose 1,7-bisphosphate ⇌ D-erythrose 4-phosphate + dihydroxyacetone phosphate in the cytoplasm. sedoheptulose 1,7-bisphosphate D-glyceraldehyde-3-phosphate-lyase (EC 4.1.2.13), encoded by FBA1 [C5DGT9_LACTC]. KEGG R01829; MetaNetX MNXR99461.
- D-erythrose 4-phosphate + H2O + phosphoenolpyruvate → 7-phospho-2-dehydro-3-deoxy-D-arabino-heptonic acid + phosphate in the cytoplasm. 3-deoxy-D-arabino-heptulosonate 7-phosphate synthetase (EC 2.5.1.54), encoded by ARO3 [C5DE97_LACTC]. KEGG R01826; MetaNetX MNXR97218.
- 7-phospho-2-dehydro-3-deoxy-D-arabino-heptonic acid → 3-dehydroquinate + phosphate in the cytoplasm. 3-dehydroquinate synthase (EC 1.1.1.25, 2.5.1.19, 2.7.1.71, 4.2.1.10, 4.2.3.4), encoded by ARO1 [ARO1_LACTC]. KEGG R03083; MetaNetX MNXR97447.
- 3-dehydroquinate → 3-dehydroshikimate + H2O in the cytoplasm. 3-dehydroquinate dehydratase (EC 1.1.1.25, 2.5.1.19, 2.7.1.71, 4.2.1.10, 4.2.3.4), encoded by ARO1 [ARO1_LACTC]. KEGG R03084; MetaNetX MNXR97449.
- 3-dehydroshikimate + H+ + NADPH → NADP(+) + shikimate in the cytoplasm. shikimate dehydrogenase (EC 1.1.1.25, 2.5.1.19, 2.7.1.71, 4.2.1.10, 4.2.3.4), encoded by ARO1 [ARO1_LACTC]. KEGG R02413; MetaNetX MNXR104378.
- ATP + shikimate → 3-phosphoshikimic acid + ADP + H+ in the cytoplasm. shikimate kinase (EC 1.1.1.25, 2.5.1.19, 2.7.1.71, 4.2.1.10, 4.2.3.4), encoded by ARO1 [ARO1_LACTC]. KEGG R02412; MetaNetX MNXR104379.
- 3-phosphoshikimic acid + phosphoenolpyruvate → 5-O-(1-carboxyvinyl)-3-phosphoshikimic acid + phosphate in the cytoplasm. 3-phosphoshikimate 1-carboxyvinyltransferase (EC 1.1.1.25, 2.5.1.19, 2.7.1.71, 4.2.1.10, 4.2.3.4), encoded by ARO1 [ARO1_LACTC]. KEGG R03460; MetaNetX MNXR103226.
- 5-O-(1-carboxyvinyl)-3-phosphoshikimic acid → chorismate + phosphate in the cytoplasm. chorismate synthase (EC 4.2.3.5), encoded by ARO2 [C5DL16_LACTC]. KEGG R01714; MetaNetX MNXR96709.
- chorismate → prephenate in the cytoplasm. chorismate mutase (EC 5.4.99.5), encoded by ARO7 [C5DIU4_LACTC]. KEGG R01715; MetaNetX MNXR96708.
- glyceraldehyde 3-phosphate + sedoheptulose 7-phosphate ⇌ D-erythrose 4-phosphate + D-fructose 6-phosphate in the cytoplasm. transaldolase (EC 2.2.1.2), encoded by NQM1 [YGR043C] or TAL1 [C5DNI7_LACTC]. MetaNetX MNXR124173.
- D-erythrose 4-phosphate + D-xylulose 5-phosphate ⇌ D-fructose 6-phosphate + glyceraldehyde 3-phosphate in the cytoplasm. transketolase 2 (EC 2.2.1.1), encoded by TKL2 [C5DLC4_LACTC] or TKL1 [YPR074C]. MetaNetX MNXR124172.
- ATP + D-fructose 6-phosphate → ADP + D-fructose 1,6-bisphosphate + H+ in the cytoplasm. phosphofructokinase (EC 2.7.1.11), encoded by PFK2 [YMR205C] or (PFK1 [C5DBW5_LACTC] and PFK2 [YMR205C]). KEGG R00756; MetaNetX MNXR106666.
- glyceraldehyde 3-phosphate + NAD + phosphate ⇌ 1,3-bisphospho-D-glycerate + H+ + NADH in the cytoplasm. glyceraldehyde-3-phosphate dehydrogenase (EC 1.2.1.12), encoded by TDH3 [YGR192C] or TDH1 [YJL052W] or TDH2 [C5DNB9_LACTC]. MetaNetX MNXR100040.
- 1,3-bisphospho-D-glycerate ⇌ 2,3-bisphospho-D-glyceric acid + H+ in the cytoplasm. diphosphoglyceromutase (EC 5.4.2.11), encoded by GPM1 [C5DMB1_LACTC]. KEGG R01662; MetaNetX MNXR107112.
- 1,3-bisphospho-D-glycerate + ADP ⇌ 3-phosphonato-D-glycerate(3-) + ATP in the cytoplasm. phosphoglycerate kinase (EC 2.7.2.3), encoded by PGK1 [C5E3H6_LACTC]. KEGG R01512; MetaNetX MNXR102538.
- 3-phosphonato-D-glycerate(3-) + NAD → 3-phospho-hydroxypyruvate + H+ + NADH in the cytoplasm. phosphoglycerate dehydrogenase (EC 1.1.1.399, 1.1.1.95), encoded by SER3 [YER081W] or SER33 [C5DBS7_LACTC]. KEGG R01513; MetaNetX MNXR102527.
- 3-phospho-hydroxypyruvate + L-glutamate → 2-oxoglutarate + 3-phospho-serine in the cytoplasm. phosphoserine transaminase (EC 2.6.1.52), encoded by SER1 [C5DN86_LACTC]. KEGG R04173; MetaNetX MNXR103225.
- 2-oxoglutarate + L-isoleucine ⇌ (S)-3-methyl-2-oxopentanoate + L-glutamate in the cytoplasm. isoleucine transaminase (EC 2.6.1.42), encoded by BAT2 [YJR148W]. KEGG R02199; MetaNetX MNXR96228.
- 3-(imidazol-4-yl)-2-oxopropyl dihydrogen phosphate + L-glutamate → 2-oxoglutarate + L-histidinol phosphate in the cytoplasm. histidinol-phosphate transaminase (EC 2.6.1.9), encoded by HIS5 [C5DMK2_LACTC]. KEGG R03243; MetaNetX MNXR95852.
- 2-oxoglutarate + erythro-4-hydroxy-L-glutamic acid → 4-hydroxy-2-oxoglutarate + L-glutamate in the cytoplasm. L-erythro-4-hydroxyglutamate:2-oxoglutarate aminotransferase (EC 2.6.1.1), encoded by AAT2 [C5DGC6_LACTC]. MetaNetX MNXR97908.
- 2-oxoglutarate + L-phenylalanine ⇌ keto-phenylpyruvate + L-glutamate in the cytoplasm. phenylalanine transaminase (EC 2.6.1.39, 2.6.1.57), encoded by ARO8 [C5DLN0_LACTC]. KEGG R00694; MetaNetX MNXR102631.
- H+ + L-allysine + L-glutamate + NADPH → H2O + L-saccharopine + NADP(+) in the cytoplasm. saccharopine dehydrogenase (NADP, L-glutamate forming) (EC 1.5.1.10), encoded by LYS9 [C5DC40_LACTC]. KEGG R02315; MetaNetX MNXR104236.
- H2O + L-saccharopine + NAD → 2-oxoglutarate + H+ + L-lysine + NADH in the cytoplasm. saccharopine dehydrogenase (NAD, L-lysine forming) (EC 1.5.1.7), encoded by LYS1 [C5DDF5_LACTC]. KEGG R00715; MetaNetX MNXR104237.
- 2-oxoglutarate + L-tryptophan → indole-3-pyruvate + L-glutamate in the cytoplasm. tryptophan transaminase (EC 2.6.1.39, 2.6.1.57), encoded by ARO8 [C5DLN0_LACTC]. KEGG R00684; MetaNetX MNXR104947.
- 3-(4-hydroxyphenyl)pyruvate + L-glutamate ⇌ 2-oxoglutarate + L-tyrosine in the cytoplasm. tyrosine transaminase (EC 2.6.1.39, 2.6.1.57), encoded by ARO8 [C5DLN0_LACTC]. KEGG R00734; MetaNetX MNXR105000.
- 2-oxoglutarate + L-valine ⇌ 3-methyl-2-oxobutanoate + L-glutamate in the cytoplasm. valine transaminase (EC 2.6.1.42), encoded by BAT2 [YJR148W]. KEGG R01214; MetaNetX MNXR96230.
- 3-methyl-2-oxobutanoate + acetyl-CoA + H2O → 2-isopropylmalate + CoA + H+ in the cytoplasm. 2-isopropylmalate synthase (EC 2.3.3.13), encoded by LEU4 [C5DGX9_LACTC] or LEU9 [YOR108W]. KEGG R01213; MetaNetX MNXR100879.
- H2O + L-histidinol phosphate → L-histidinol + phosphate in the cytoplasm. histidinol-phosphatase (EC 3.1.3.15), encoded by HIS2 [C5E3F8_LACTC]. KEGG R03013; MetaNetX MNXR100642.
- H2O + L-histidinol + 2 NAD → 3 H+ + L-histidine + 2 NADH in the cytoplasm. histidinol dehydrogenase (EC 1.1.1.23, 3.5.4.19, 3.6.1.31), encoded by HIS4 [C5DK34_LACTC]. KEGG R01158; MetaNetX MNXR100587.
- 3-phospho-serine + H2O → L-serine + phosphate in the cytoplasm. phosphoserine phosphatase (L-serine) (EC 3.1.3.3), encoded by SER2 [C5DC98_LACTC]. KEGG R00582; MetaNetX MNXR103260.
- L-homocysteine + L-serine → H2O + L-cystathionine in the cytoplasm. cystathionine beta-synthase (EC 4.2.1.22), encoded by CYS4 [C5DGC1_LACTC]. KEGG R01290; MetaNetX MNXR97019.
- H2O + L-cystathionine → ammonium + L-homocysteine + pyruvate in the cytoplasm. cystathionine b-lyase (EC 4.4.1.8), encoded by STR3 [C5DHS0_LACTC]. MetaNetX MNXR96469.
- 5-methyltetrahydropteroyltri-L-glutamic acid + L-homocysteine → L-methionine + tetrahydropteroyltri-L-glutamic acid in the cytoplasm. 5-methyltetrahydropteroyltriglutamate-homocysteine S-methyltransferase (EC 2.1.1.14), encoded by MET6 [C5DE81_LACTC]. KEGG R04405; MetaNetX MNXR101555.
- ATP + H2O + L-methionine → diphosphate + phosphate + S-adenosyl-L-methionine in the cytoplasm. methionine adenosyltransferase (EC 2.5.1.6), encoded by SAM2 [C5DK50_LACTC] or SAM1 [YLR180W]. KEGG R00177; MetaNetX MNXR101407.
- 5-methyltetrahydrofolate + L-homocysteine → H+ + L-methionine + THF in the cytoplasm. methionine synthase (EC 2.1.1.14), encoded by MET6 [C5DE81_LACTC]. KEGG R00946; MetaNetX MNXR101481.
- L-serine + THF ⇌ 5,10-methylenetetrahydrofolate + H2O + L-glycine in the cytoplasm. glycine hydroxymethyltransferase (EC 2.1.2.1), encoded by SHM2 [YLR058C]. KEGG R00945; MetaNetX MNXR100142.
- ATP + bicarbonate + pyruvate → ADP + H+ + oxaloacetate + phosphate in the cytoplasm. pyruvate carboxylase (EC 6.4.1.1), encoded by PYC2 [C5E2P3_LACTC] or PYC1 [YGL062W]. KEGG R00344; MetaNetX MNXR102391.
- H2O + L-cystathionine → 2-oxobutanoate + ammonium + L-cysteine in the cytoplasm. cystathionine g-lyase (EC 4.4.1.1), encoded by CYS3 [C5DG64_LACTC]. MetaNetX MNXR97012.
- L-cysteine + O-acetyl-L-homoserine → acetate + H+ + L-cystathionine in the cytoplasm. cystathionine gamma-synthase (EC 2.5.1.48), encoded by STR2 [YJR130C]. KEGG R03217; MetaNetX MNXR95637.
- L-cysteine + O-succinyl-L-homoserine ⇌ H+ + L-cystathionine + succinate in the cytoplasm. O-succinylhomoserine lyase (L-cysteine) (EC 4.4.1.1), encoded by YLL058W or YML082W [C5DFU1_LACTC] or CYS3 [C5DG64_LACTC]. KEGG R03260; MetaNetX MNXR104380.
- L-serine → ammonium + pyruvate in the cytoplasm. L-serine deaminase (EC 4.3.1.17, 4.3.1.19), encoded by CHA1 [C5DJY9_LACTC]. MetaNetX MNXR104339.
- 3-phosphonato-D-glycerate(3-) ⇌ 2-phospho-D-glyceric acid in the cytoplasm. phosphoglycerate mutase (EC 5.4.2.11), encoded by YOR283W [C5DF76_LACTC] or GPM1 [C5DMB1_LACTC]. KEGG R01518; MetaNetX MNXR102547.
- 2-phospho-D-glyceric acid ⇌ H2O + phosphoenolpyruvate in the cytoplasm. enolase (EC 4.2.1.11), encoded by ERR2 [C5DD60_LACTC] or ENO1 [YGR254W] or ENO2 [YHR174W] or ERR3 [YMR323W] or ERR1 [YOR393W]. KEGG R00658; MetaNetX MNXR97932.
- ADP + H+ + phosphoenolpyruvate → ATP + pyruvate in the cytoplasm. pyruvate kinase (EC 2.7.1.40), encoded by CDC19 [YAL038W] or PYK2 [C5DG09_LACTC]. KEGG R00200; MetaNetX MNXR103371.
- D-xylulose 5-phosphate + ribose-5-phosphate ⇌ glyceraldehyde 3-phosphate + sedoheptulose 7-phosphate in the cytoplasm. transketolase 1 (EC 2.2.1.1), encoded by TKL2 [C5DLC4_LACTC] or TKL1 [YPR074C]. MetaNetX MNXR104868.
- dihydroxyacetone phosphate ⇌ glyceraldehyde 3-phosphate in the cytoplasm. triose-phosphate isomerase (EC 5.3.1.1), encoded by TPI1 [C5DDZ8_LACTC]. MetaNetX MNXR104918.
- ATP + sedoheptulose 7-phosphate → ADP + H+ + sedoheptulose 1,7-bisphosphate in the cytoplasm. phosphofructokinase (s7p) (EC 2.7.1.11), encoded by PFK2 [YMR205C] or (PFK1 [C5DBW5_LACTC] and PFK2 [YMR205C]). KEGG R01843; MetaNetX MNXR102510.
- sedoheptulose 1,7-bisphosphate → phosphate + sedoheptulose 7-phosphate in the cytoplasm. sedoheptulose bisphosphatase (EC 3.1.3.37), encoded by SHB17 [C5DKP1_LACTC]. KEGG R01845; MetaNetX MNXR104279.
- 5-[(5-phospho-1-deoxy-D-ribulos-1-ylamino)methylideneamino]-1-(5-phospho-D-ribosyl)imidazole-4-carboxamide + L-glutamine → AICAR + D-erythro-1-(imidazol-4-yl)glycerol 3-phosphate + H+ + L-glutamate in the cytoplasm. Imidazole-glycerol-3-phosphate synthase (EC 2.4.2.-, 4.1.3.-), encoded by HIS7 [C5E2I9_LACTC]. KEGG R04558; MetaNetX MNXR100811.
- D-erythro-1-(imidazol-4-yl)glycerol 3-phosphate → 3-(imidazol-4-yl)-2-oxopropyl dihydrogen phosphate + H2O in the cytoplasm. imidazoleglycerol-phosphate dehydratase (EC 4.2.1.19), encoded by HIS3 [C5DET9_LACTC]. KEGG R03457; MetaNetX MNXR100813.
- ATP + H+ + L-2-aminoadipate + NADPH → AMP + diphosphate + L-allysine + NADP(+) in the cytoplasm. L-aminoadipate-semialdehyde dehydrogenase (NADPH) (EC 1.2.1.31, 1.2.1.95, 2.7.8.7), encoded by LYS2 [C5DL66_LACTC] and LYS5 [C5DMR6_LACTC]. MetaNetX MNXR95156.
- 4-(phosphonooxy)-L-threonine + H2O → 4-hydroxy-L-threonine + phosphate in the cytoplasm. 4-hydroxy-L-threonine synthase (EC 4.2.3.1), encoded by THR4 [C5DBY5_LACTC]. KEGG R05086; MetaNetX MNXR95024.
- ATP + L-aspartate → 4-phospho-L-aspartate + ADP in the cytoplasm. aspartate kinase (EC 2.7.2.4), encoded by HOM3 [C5DBN1_LACTC]. KEGG R00480; MetaNetX MNXR96085.
- 4-phospho-L-aspartate + H+ + NADPH → L-aspartate 4-semialdehyde + NADP(+) + phosphate in the cytoplasm. aspartate-semialdehyde dehydrogenase (EC 1.2.1.11), encoded by HOM2 [C5DMV0_LACTC]. KEGG R02291; MetaNetX MNXR96039.
- H+ + L-aspartate 4-semialdehyde + NADH → L-homoserine + NAD in the cytoplasm. homoserine dehydrogenase (NADH) (EC 1.1.1.3), encoded by HOM6 [C5DFS1_LACTC]. KEGG R01775; MetaNetX MNXR100734.
- ATP + L-homoserine → ADP + H+ + O-phospho-L-homoserine in the cytoplasm. homoserine kinase (EC 2.7.1.39), encoded by THR1 [C5DM98_LACTC]. KEGG R01771; MetaNetX MNXR100737.
- H2O + O-phospho-L-homoserine → L-threonine + phosphate in the cytoplasm. threonine synthase (EC 4.2.3.1), encoded by THR4 [C5DBY5_LACTC]. KEGG R01466; MetaNetX MNXR104846.
- L-threonine → 2-oxobutanoate + ammonium in the cytoplasm. L-threonine deaminase (EC 4.3.1.17, 4.3.1.19), encoded by CHA1 [C5DJY9_LACTC]. MetaNetX MNXR104714.
- L-threonine → acetaldehyde + L-glycine in the cytoplasm. threonine aldolase (EC 4.1.2.48), encoded by GLY1 [C5DDR4_LACTC]. KEGG R00751; MetaNetX MNXR104833.
- H+ + L-aspartate 4-semialdehyde + NADPH → L-homoserine + NADP(+) in the cytoplasm. homoserine dehydrogenase (NADP) (EC 1.1.1.3), encoded by HOM6 [C5DFS1_LACTC]. KEGG R01775; MetaNetX MNXR100734.
- acetyl-CoA + H2O + oxaloacetate → citrate + CoA + H+ in the mitochondrion. citrate synthase (EC 2.3.3.1), encoded by CIT1 [C5E3E0_LACTC]. MetaNetX MNXR96920.
- citrate ⇌ cis-aconitate + H2O in the mitochondrion. citrate to cis-aconitate(3-) (EC 4.2.1.3), encoded by ACO1 [YLR304C]. KEGG R01325; MetaNetX MNXR95386.
- cis-aconitate + H2O ⇌ isocitrate in the mitochondrion. cis-aconitate(3-) to isocitrate (EC 4.2.1.3), encoded by ACO1 [YLR304C]. KEGG R01900; MetaNetX MNXR95387.
- isocitrate + NAD → 2-oxoglutarate + CO2 + NADH in the mitochondrion. isocitrate dehydrogenase (NAD+) (EC 1.1.1.41), encoded by IDH1 [C5DMM8_LACTC] and IDH2 [C5DJB4_LACTC]. KEGG R00709; MetaNetX MNXR100782.
- citrate ⇌ cis-aconitate + H2O in the cytoplasm. citrate to cis-aconitate(3-), cytoplasmic (EC 4.2.1.3), encoded by ACO1 [YLR304C]. KEGG R01325; MetaNetX MNXR95386.
- cis-aconitate + H2O ⇌ isocitrate in the cytoplasm. cis-aconitate(3-) to isocitrate (EC 4.2.1.3), encoded by ACO1 [YLR304C]. MetaNetX MNXR95387.
- hydrogen sulfide + O-acetyl-L-serine → acetate + H+ + L-cysteine in the cytoplasm. cysteine synthase (EC 2.5.1.47, 2.5.1.49), encoded by MET17 [C5DGA4_LACTC]. KEGG R00897; MetaNetX MNXR97007.
- L-serine + THF ⇌ 5,10-methylenetetrahydrofolate + H2O + L-glycine in the mitochondrion. glycine hydroxymethyltransferase (EC 2.1.2.1), encoded by SHM1 [C5DNN2_LACTC]. KEGG R00945; MetaNetX MNXR100142.
- 2-oxoglutarate + acetyl-CoA + H2O → CoA + H+ + homocitrate in the nucleus. homocitrate synthase (EC 2.3.3.14), encoded by LYS21 [C5E265_LACTC] or LYS20 [YDL182W]. KEGG R00271; MetaNetX MNXR106445.
- isocitrate + NADP(+) → 2-oxoglutarate + CO2 + NADPH in the peroxisome. isocitrate dehydrogenase (NADP+), peroxisomal (EC 1.1.1.42), encoded by IDP3 [YNL009W]. KEGG R00267; MetaNetX MNXR100781.
- 2-oxoglutarate + L-aspartate ⇌ L-glutamate + oxaloacetate in the peroxisome. aspartate transaminase (EC 2.6.1.1), encoded by AAT2 [C5DGC6_LACTC]. KEGG R00355; MetaNetX MNXR96079.
- 3-(4-hydroxyphenyl)pyruvate + L-glutamate → 2-oxoglutarate + L-tyrosine in the peroxisome. tyrosine transaminase (EC 2.6.1.1), encoded by AAT2 [C5DGC6_LACTC]. KEGG R00734; MetaNetX MNXR105000.
- 2-oxoglutarate + erythro-4-hydroxy-L-glutamic acid → 4-hydroxy-2-oxoglutarate + L-glutamate in the peroxisome. L-erythro-4-hydroxyglutamate:2-oxoglutarate aminotransferase (EC 2.6.1.1), encoded by AAT2 [C5DGC6_LACTC]. MetaNetX MNXR97908.
- acetyl-CoA + H2O + oxaloacetate → citrate + CoA + H+ in the peroxisome. citrate synthase, peroxisomal (EC 2.3.3.16), encoded by CIT2 [YCR005C]. MetaNetX MNXR96920.
- L-allothreonine → acetaldehyde + L-glycine in the cytoplasm. L-allo-threonine aldolase (EC 4.1.2.48), encoded by GLY1 [C5DDR4_LACTC]. KEGG R06171; MetaNetX MNXR104834.
- 1-pyrroline-3-hydroxy-5-carboxylic acid + 2 H+ + NADPH → L-proline + NADP(+) in the cytoplasm. L-hydroxyproline reductase (NADP) (EC 1.5.1.2), encoded by PRO3 [C5DJQ4_LACTC]. KEGG R03293; MetaNetX MNXR100699.
- L-threonine → 2-oxobutanoate + ammonium in the mitochondrion. L-threonine deaminase (EC 4.3.1.19), encoded by ILV1 [C5DCQ0_LACTC]. MetaNetX MNXR104714.
- methanethiol + O-acetyl-L-homoserine → acetate + H+ + L-methionine in the cytoplasm. O-acetylhomoserine (thiol)-lyase (EC 2.5.1.47, 2.5.1.49), encoded by MET17 [C5DGA4_LACTC]. KEGG R00651; MetaNetX MNXR95634.
- hydrogen sulfide + O-acetyl-L-homoserine → acetate + H+ + L-homocysteine in the cytoplasm. O-acetylhomoserine (thiol)-lyase (EC 2.5.1.47, 2.5.1.49), encoded by MET17 [C5DGA4_LACTC]. KEGG R01287; MetaNetX MNXR95631.
- 1-pyrroline-5-carboxylate + 2 H+ + NADPH → L-proline + NADP(+) in the cytoplasm. pyrroline-5-carboxylate reductase (EC 1.5.1.2), encoded by PRO3 [C5DJQ4_LACTC]. MetaNetX MNXR102302.
- D-ribulose 5-phosphate ⇌ ribose-5-phosphate in the cytoplasm. ribose-5-phosphate isomerase (EC 5.3.1.6), encoded by RKI1 [C5DMD9_LACTC]. MetaNetX MNXR104084.
- ATP + ribose-5-phosphate → AMP + H+ + PRPP in the cytoplasm. phosphoribosylpyrophosphate synthetase (EC 2.7.6.1), encoded by (PRS1 [C5DFH0_LACTC] and PRS2 [YER099C]) or (PRS1 [C5DFH0_LACTC] and PRS3 [C5DGQ3_LACTC]) or (PRS1 [C5DFH0_LACTC] and PRS4 [C5DE68_LACTC]) or (PRS2 [YER099C] and PRS5 [C5DKQ1_LACTC]) or (PRS4 [C5DE68_LACTC] and PRS5 [C5DKQ1_LACTC]). MetaNetX MNXR103215.
- ATP + PRPP → 5-phosphoribosyl-ATP + diphosphate in the cytoplasm. ATP phosphoribosyltransferase (EC 2.4.2.17), encoded by HIS1 [C5DBN7_LACTC]. KEGG R01071; MetaNetX MNXR96132.
- 5-phosphoribosyl-ATP + H2O → 1-(5-phosphoribosyl)-5'-AMP + diphosphate + H+ in the cytoplasm. phosphoribosyl-ATP pyrophosphatase (EC 1.1.1.23, 3.5.4.19, 3.6.1.31), encoded by HIS4 [C5DK34_LACTC]. KEGG R04035; MetaNetX MNXR103155.
- 1-(5-phosphoribosyl)-5'-AMP + H2O → 1-(5-phospho-D-ribosyl)-5-[(5-phospho-D-ribosylamino)methylideneamino]imidazole-4-carboxamide in the cytoplasm. phosphoribosyl-AMP cyclohydrolase (EC 1.1.1.23, 3.5.4.19, 3.6.1.31), encoded by HIS4 [C5DK34_LACTC]. KEGG R04037; MetaNetX MNXR103154.
- 1-(5-phospho-D-ribosyl)-5-[(5-phospho-D-ribosylamino)methylideneamino]imidazole-4-carboxamide → 5-[(5-phospho-1-deoxy-D-ribulos-1-ylamino)methylideneamino]-1-(5-phospho-D-ribosyl)imidazole-4-carboxamide in the cytoplasm. 1-(5-phosphoribosyl)-5-[(5-phosphoribosylamino)methylideneamino)imidazole-4-carboxamide isomerase (EC 5.3.1.16), encoded by HIS6 [C5DHI6_LACTC]. KEGG R04640; MetaNetX MNXR103169.
- D-ribulose 5-phosphate ⇌ D-xylulose 5-phosphate in the cytoplasm. ribulose 5-phosphate 3-epimerase (EC 5.1.3.1), encoded by RPE1 [C5DKN4_LACTC]. KEGG R01529; MetaNetX MNXR104083.
- raffinose → D-fructose + melibiose in the extracellular. raffinose invertase (EC 5.3.1.16), encoded by HIS6 [C5DHI6_LACTC]. MetaNetX MNXR103420.
- H2O + L-arginine → ornithine + urea in the cytoplasm. arginase (EC 3.5.3.1), encoded by CAR1 [C5DGY9_LACTC]. MetaNetX MNXR95945.
- carbamoyl phosphate + ornithine → H+ + L-citrulline + phosphate in the cytoplasm. ornithine carbamoyltransferase (EC 2.1.3.3), encoded by ARG3 [C5E316_LACTC]. MetaNetX MNXR102137.
- ATP + L-aspartate + L-citrulline ⇌ (N(omega)-L-arginino)succinic acid + AMP + diphosphate + H+ in the cytoplasm. argininosuccinate synthase (EC 6.3.4.5), encoded by ARG1 [C5DKQ5_LACTC]. KEGG R01954; MetaNetX MNXR95949.
- (N(omega)-L-arginino)succinic acid ⇌ fumarate + L-arginine in the cytoplasm. argininosuccinate lyase (EC 4.3.2.1), encoded by ARG4 [YHR018C]. KEGG R01086; MetaNetX MNXR95948.